Lanosterol biosynthesis in Anas platyrhynchos platyrhynchos

Class: Terpene metabolism. Proteins placed by automatic annotation (unreviewed entries).

Sub-pathway: lanosterol from farnesyl diphosphate
Step 2 of 3: squalene monooxygenase (EC 1.14.14.17). Genes: ENSAPLG00000014831.2 (U3J5C4), ENSAPLG00000020771.1 (A0A493TS90)
  squalene + reduced [NADPH--hemoprotein reductase] + O2 = (S)-2,3-epoxysqualene + oxidized [NADPH--hemoprotein reductase] + H2O + H(+) [RHEA:25282]
